Adipocytokine signaling pathway - Haliaeetus leucocephalus (bald eagle)
KEGG pathway hle04920
Organism: Haliaeetus leucocephalus (bald eagle) (Eukaryotes > Animals > Birds > Accipitriformes)
Derived from the reference map by orthology, which does not show that the pathway is active here.
Only part of this genome's gene assignments is listed here.
Class: Organismal Systems > Endocrine system

Increased adipocyte volume and number are positively correlated with leptin production, and negatively correlated with production of adiponectin. Leptin is an important regulator of energy intake and metabolic rate primarily by acting at hypothalamic nuclei. Leptin exerts its anorectic effects by modulating the levels of neuropeptides such as NPY, AGRP, and alpha-MSH. This leptin action is through the JAK kinase, STAT3 phosphorylation, and nuclear transcriptional effect. Adiponectin lowers plasma glucose and FFAs. These effects are partly accounted for by adiponectin-induced AMPK activation, which in turn stimulates skeletal muscle fatty acid oxidation and glucose uptake. Furthermore, activation of AMPK by adiponectin suppresses endogenous glucose production, concomitantly with inhibition of PEPCK and G6Pase expression. The proinflammatory cytokine TNFalpha has been implicated as a link between obesity and insulin resistance. TNFalpha interferes with early steps of insulin signaling. Several data have shown that TNFalpha inhibits IRS1 tyrosine phosphorylation by promoting its serine phosphorylation. Among the serine/threonine kinases activated by TNFalpha, JNK, mTOR and IKK have been shown to be involved in this phosphorylation.

Interactions and regulation (reference wiring, genes placed by orthology):
* TNFRSF1A activates TRADD.
* TRADD activates TRAF2.
* TRAF2 indirectly activates MTOR, MAPK8/MAPK10/MAPK9 and CHUK/IKBKB.
* MTOR inhibits IRS1/IRS4/IRS2.
* CHUK/IKBKB phosphorylates NFKBIA/NFKBIE.
* CHUK/IKBKB inhibits IRS1/IRS4/IRS2 by phosphorylation.
* MAPK8/MAPK10/MAPK9 inhibits IRS1/IRS4/IRS2 by phosphorylation.
* TNFRSF1B activates TRAF2.
* NFKB1 dissociates from NFKBIA/NFKBIE.
* NFKB1 induces expression of SOCS3.
* SOCS3 inhibits IRS1/IRS4/IRS2, LEPR and JAK2.
* LEPR activates JAK2.
* LEPR indirectly activates PPARA and STK11.
* JAK2 activates STAT3 and PTPN11/104837927 [PTPN11] by phosphorylation.
* STAT3 induces expression of SOCS3, POMC and CPT1A/CPT1B.
* STAT3 represses expression of PPARGC1A, AGRP and NPY.
* CPT1A/CPT1B is linked to ACSL5 group (ACSL5, ACSL3, ACSL4, ACSL1, ACSL6, ACSBG2, ACSBG1) via Acyl-CoA.
* ACSL5 group is linked to Fatty acid (relation type not given).
* PPARA induces expression of CPT1A/CPT1B.
* PPARA is linked to Long-chain fatty acid (relation type not given).
* STK11 activates PRKAA1 group (PRKAA1, PRKAB1, PRKAB2, PRKAG1, PRKAG3, PRKAG2) by phosphorylation.
* PRKAA1 group indirectly activates SLC2A1.
* PRKAA1 group indirectly inhibits PCK1/104835263 [pckA] and G6PC2/G6PC3/G6PC1.
* PRKAA1 group inhibits ACACB by phosphorylation.
* ACACB is linked to CPT1A/CPT1B via Malonyl-CoA.
* PRKCQ activates CHUK/IKBKB and MAPK8/MAPK10/MAPK9.
* PRKCQ is linked to Diacylglycerol (relation type not given).
* AKT3/AKT2/AKT1 is linked to N-Acylsphingosine (relation type not given).
* CD36 is linked to Fatty acid (relation type not given).
* ADIPOQ activates ADIPOR2/ADIPOR1.
* ADIPOR2/ADIPOR1 indirectly activates PPARA.
* ADIPOR2/ADIPOR1 binds APPL1.
* Calcium cation activates CAMKK2.
* CAMKK2 activates PRKAA1 group by phosphorylation.
* RXRA/RXRB/RXRG is linked to 9-cis-Retinoic acid (relation type not given).

Genes:
* G6PC2 (104831564): glucose-6-phosphatase [K01084; EC 3.1.3.9]
* G6PC3 (104835255): glucose-6-phosphatase [K01084; EC 3.1.3.9]
* G6PC1 (104842957): glucose-6-phosphatase [K01084; EC 3.1.3.9]
* PCK1 (104833071): phosphoenolpyruvate carboxykinase, cytosolic [GTP] [K01596; EC 4.1.1.32]
* 104835263: phosphoenolpyruvate carboxykinase [GTP], mitochondrial-like [K01596; EC 4.1.1.32]
* ACSL5 (104830064): long-chain-fatty-acid---CoA ligase [K01897; EC 6.2.1.3]
* ACSL3 (104832220): long-chain-fatty-acid---CoA ligase [K01897; EC 6.2.1.3]
* ACSL4 (104832695): long-chain-fatty-acid---CoA ligase [K01897; EC 6.2.1.3]
* ACSL1 (104833386): long-chain-fatty-acid---CoA ligase [K01897; EC 6.2.1.3]
* ACSL6 (104838845): long-chain-fatty-acid---CoA ligase [K01897; EC 6.2.1.3]
* ACACB (104840951): acetyl-CoA carboxylase 2 [K01946; EC 6.4.1.2, 6.3.4.14, 2.1.3.15]
* NFKB1 (104843323): nuclear factor NF-kappa-B p105 subunit [K02580]
* TNFRSF1A (104831721): tumor necrosis factor receptor superfamily member 1A [K03158]
* TRADD (104842279): tumor necrosis factor receptor type 1-associated DEATH domain protein [K03171]
* TRAF2 (104829986): TNF receptor-associated factor 2 [K03173; EC 2.3.2.27]
* MAPK8 (104829319): mitogen-activated protein kinase 8 isoform X1 [K04440; EC 2.7.11.24]
* MAPK10 (104829902): mitogen-activated protein kinase 10 isoform X1 [K04440; EC 2.7.11.24]
* MAPK9 (104838882): mitogen-activated protein kinase 9 isoform X1 [K04440; EC 2.7.11.24]
* JAK2 (104843226): tyrosine-protein kinase JAK2 [K04447; EC 2.7.10.2]
* AKT3 (104828714): RAC-gamma serine\/threonine-protein kinase isoform X1 [K04456; EC 2.7.11.1]
* AKT2 (104831072): RAC-beta serine\/threonine-protein kinase isoform X1 [K04456; EC 2.7.11.1]
* AKT1 (104842044): RAC-alpha serine\/threonine-protein kinase [K04456; EC 2.7.11.1]
* CHUK (104833467): inhibitor of nuclear factor kappa-B kinase subunit alpha isoform X1 [K04467; EC 2.7.11.10]
* STAT3 (104842944): signal transducer and activator of transcription 3 isoform X1 [K04692]
* SOCS3 (104832107): suppressor of cytokine signaling 3 [K04696]
* NFKBIA (104841775): NF-kappa-B inhibitor alpha [K04734]
* LEPR (104828079): leptin receptor [K05062]
* TNFRSF1B (104838014): tumor necrosis factor receptor superfamily member 1B [K05141]
* POMC (104841479): proopiomelanocortin [K05228]
* AGRP (104841917): agouti related protein [K05231]
* NPY (104838064): neuropeptide Y [K05232]
* NFKBIE (104840365): NF-kappa-B inhibitor epsilon [K05872]
* CD36 (104840176): CD36 antigen [K06259]
* IRS4 (104832692): insulin receptor substrate 2 [K07187]
* IRS2 (104836952): insulin receptor substrate 2 [K07187]
* PRKAA1 (104843076): 5'-AMP-activated protein kinase catalytic subunit alpha-1 isoform X1 [K07198; EC 2.7.11.31]
* PRKAB1 (104836093): 5'-AMP-activated protein kinase, regulatory beta subunit [K07199]
* PRKAB2 (104840295): 5'-AMP-activated protein kinase, regulatory beta subunit [K07199]
* PRKAG1 (104831154): 5'-AMP-activated protein kinase, regulatory gamma subunit [K07200]
* PRKAG3 (104832150): 5'-AMP-activated protein kinase, regulatory gamma subunit [K07200]
* PRKAG2 (104843290): 5'-AMP-activated protein kinase, regulatory gamma subunit [K07200]
* PPARGC1A (104837613): alpha peroxisome proliferator-activated receptor gamma coactivator 1-alpha [K07202]
* MTOR (104837898): serine\/threonine-protein kinase mTOR [K07203; EC 2.7.11.1]
* IKBKB (104828788): inhibitor of nuclear factor kappa-B kinase subunit beta [K07209; EC 2.7.11.10]
* 104837927: tyrosine-protein phosphatase non-receptor type 11 [K07293; EC 3.1.3.48]
* PTPN11 (104840853): tyrosine-protein phosphatase non-receptor type 11 [K07293; EC 3.1.3.48]
* PPARA (104836613): peroxisome proliferator-activated receptor alpha isoform X1 [K07294]
* ADIPOQ (104832198): adiponectin [K07296]
* ADIPOR2 (104830933): adiponectin receptor [K07297]
* ADIPOR1 (104842315): adiponectin receptor [K07297]
* STK11 (104829096): serine\/threonine-protein kinase STK11 isoform X1 [K07298; EC 2.7.11.1]
* SLC2A1 (104837812): MFS transporter, SP family, solute carrier family 2 (facilitated glucose transporter), member 1 [K07299]
* CAMKK2 (104840898): calcium\/calmodulin-dependent protein kinase kinase 2 isoform X1 [K07359; EC 2.7.11.17]
* RXRA (104833856): retinoic acid receptor RXR-alpha isoform X1 [K08524]
* RXRB (104833317): retinoic acid receptor RXR-beta isoform X1 [K08525]
* RXRG (104840598): retinoic acid receptor RXR-gamma [K08526]
* APPL1 (104834867): DCC-interacting protein 13 alpha [K08733]
* CPT1A (104828675): carnitine O-palmitoyltransferase 1, liver isoform [K08765; EC 2.3.1.21]
* ACSBG2 (104828547): long-chain-fatty-acid---CoA ligase [K15013; EC 6.2.1.3]
* ACSBG1 (104834416): long-chain-fatty-acid---CoA ligase [K15013; EC 6.2.1.3]
* IRS1 (104832290): insulin receptor substrate 1 [K16172]
* PRKCQ (104840217): protein kinase C theta type [K18052; EC 2.7.11.13]
* CPT1B (104830873): carnitine O-palmitoyltransferase 1, muscle isoform [K19523; EC 2.3.1.21]
